Organism: Noviherbaspirillum saxi. Proteins placed by automatic annotation (unreviewed entries).

Member: phosphogluconate dehydratase (EC 4.2.1.12). Genes: edd (D3871_06210, A0A3A3FZ72)
  6-phospho-D-gluconate = 2-dehydro-3-deoxy-6-phospho-D-gluconate + H2O [RHEA:17277]

Pathway: Entner-Doudoroff pathway (carbohydrate metabolism) in Noviherbaspirillum saxi.
